L-histidine biosynthesis in Lachancea meyersii CBS 8951

Class: Amino-acid biosynthesis. Proteins placed by automatic annotation (unreviewed entries).

Sub-pathway: L-histidine from 5-phospho-alpha-D-ribose 1-diphosphate
Step 1 of 9: ATP phosphoribosyltransferase (EC 2.4.2.17). Genes: LAME_0A01926G (A0A1G4IM48)
  1-(5-phospho-beta-D-ribosyl)-ATP + diphosphate = 5-phospho-alpha-D-ribose 1-diphosphate + ATP [RHEA:18473]
Step 3 of 9: phosphoribosyl-AMP cyclohydrolase (EC 3.5.4.19); phosphoribosyl-ATP diphosphatase (EC 3.6.1.31); histidinol dehydrogenase (EC 1.1.1.23). Genes: LAME_0G01310G (A0A1G4K579)
  1-(5-phospho-beta-D-ribosyl)-5'-AMP + H2O = 1-(5-phospho-beta-D-ribosyl)-5-[(5-phospho-beta-D-ribosylamino)methylideneamino]imidazole-4-carboxamide [RHEA:20049]
  1-(5-phospho-beta-D-ribosyl)-ATP + H2O = 1-(5-phospho-beta-D-ribosyl)-5'-AMP + diphosphate + H(+) [RHEA:22828]
  L-histidinol + 2 NAD(+) + H2O = L-histidine + 2 NADH + 3 H(+) [RHEA:20641]
Step 4 of 9: 1-(5-phosphoribosyl)-5-[(5-phosphoribosylamino)methylideneamino]imidazole-4-carboxamide isomerase (EC 5.3.1.16). Genes: LAME_0H18118G (A0A1G4KIK0)
  1-(5-phospho-beta-D-ribosyl)-5-[(5-phospho-beta-D-ribosylamino)methylideneamino]imidazole-4-carboxamide = 5-[(5-phospho-1-deoxy-D-ribulos-1-ylimino)methylamino]-1-(5-phospho-beta-D-ribosyl)imidazole-4-carboxamide [RHEA:15469]
Step 5 of 9: imidazole glycerol-phosphate synthase (EC 4.3.2.10); glutaminase (EC 3.5.1.2). Genes: LAME_0C08350G (A0A1G4J3U1)
  5-[(5-phospho-1-deoxy-D-ribulos-1-ylimino)methylamino]-1-(5-phospho-beta-D-ribosyl)imidazole-4-carboxamide + L-glutamine = D-erythro-1-(imidazol-4-yl)glycerol 3-phosphate + 5-amino-1-(5-phospho-beta-D-ribosyl)imidazole-4-carboxamide + L-glutamate + H(+) [RHEA:24793]
  L-glutamine + H2O = L-glutamate + NH4(+) [RHEA:15889]
Step 6 of 9: imidazoleglycerol-phosphate dehydratase (EC 4.2.1.19). Genes: LAME_0H13410G (A0A1G4KGY8)
  D-erythro-1-(imidazol-4-yl)glycerol 3-phosphate = 3-(imidazol-4-yl)-2-oxopropyl phosphate + H2O [RHEA:11040]
Step 8 of 9: histidinol-phosphatase (EC 3.1.3.15). Genes: LAME_0E10792G (A0A1G4JKC5)
  L-histidinol phosphate + H2O = L-histidinol + phosphate [RHEA:14465]
